oleate biosynthesis I (plants)

Organism: Oryza nivara
Source: OnivaraCyc enzyme list, placed on PMN pathways by enzyme name (computationally predicted pathway/genome database)

Steps:
1. a stearoyl-[acp] + 2 reduced ferredoxin [iron-sulfur] cluster + dioxygen + 2 H+ => an oleoyl-[acp] + 2 oxidized ferredoxin [iron-sulfur] cluster + 2 H2O (EC 1.14.19.2; RXN-7903)
   enzyme: stearoyl-[acyl-carrier-protein] 9-desaturase, encoded by ONIVA02G19190, ONIVA09G09000, ONIVA08G05720, ONIVA08G05750, ONIVA01G47150, ONIVA03G23530, ONIVA01G44210
2. an oleoyl-[acp] + H2O => a soluble [acyl-carrier protein] + oleate + H+ (EC 3.1.2.14; 3.1.2.14-RXN)
   enzyme: Oleoyl-[acyl-carrier-protein] hydrolase, encoded by ONIVA02G28260, ONIVA06G03830, ONIVA10G03260, ONIVA09G16720, ONIVA01G18590, ONIVA06G23780
3. oleate + coenzyme A + ATP => oleoyl-CoA + AMP + diphosphate (EC 6.2.1.3; RXN-9644)
   enzyme: acyl-CoA synthetase, encoded by ONIVA06G03690, ONIVA06G05170, ONIVA01G30470, ONIVA01G28390, ONIVA05G11870, ONIVA12G03850, ONIVA12G02330, ONIVA05G02180, ONIVA11G17100, ONIVA11G04410

Genes (23): ONIVA02G19190, ONIVA09G09000, ONIVA08G05720, ONIVA08G05750, ONIVA01G47150, ONIVA03G23530, ONIVA01G44210, ONIVA02G28260, ONIVA06G03830, ONIVA10G03260, ONIVA09G16720, ONIVA01G18590, ONIVA06G23780, ONIVA06G03690, ONIVA06G05170, ONIVA01G30470, ONIVA01G28390, ONIVA05G11870, ONIVA12G03850, ONIVA12G02330, ONIVA05G02180, ONIVA11G17100, ONIVA11G04410

Identifier: PWY-5147
Synonyms: stearoyl-ACP desaturation pathway
Pathway class: Oleate Biosynthesis
Part of: superpathway of fatty acid biosynthesis II (plant)
Linked pathways: a stearoyl-[acp] -> stearate biosynthesis II (bacteria and plants)
Evidence in the reference record: computational

Summary (from the reference record of this pathway):
In most plants, the primary products of the fatty acid biosynthesis pathway (fatty acid elongation -- saturated) are palmitoyl-ACP (16:0-ACP) and stearoyl-ACP (18:0-ACP) which give rise to the two commonly found saturated fatty acids palmitate (16:0) and stearate (18:0) respectively. In addition to saturated fatty acids, plants also produce a large amount of unsaturated fatty acids such as 16:1, 16:2, 16:3, 18:1, 18:2, and 18:3. Stearoyl-ACP desaturase (a delta9 desaturase) is ubiquitous to plants. It introduces the first double bond to stearoyl-ACP in generating oleoyl-ACP (18:1-ACP) which gives rise to oleate (18:1), the most common mono-unsaturated fatty acid. After free oleate and palmitate have been incorporated into lipids, additional double bounds are inserted to give rise to 16:1, 16:2, 16:3, 18:2, and 18:3 unsaturated fatty acids (glycolipid desaturation, phospholipid desaturation).
